# RNA processing > RNA modification > mRNA methylation > N6-methylated AMP degradation

Organism: Secale cereale
Source: MapMan bin assignment (PLAZA 5.0)

RNA processing > RNA modification > mRNA methylation > N6-methylated AMP degradation > N6-methylated-AMP deaminase (MAPDA/ADAL) (2):
GWHGASIY006749 GWHGASIY042272

Identifier: 16.5.8.4
Parent bin: RNA processing > RNA modification > mRNA methylation
Child terms with annotated genes: RNA processing > RNA modification > mRNA methylation > N6-methylated AMP degradation > N6-methylated-AMP deaminase (MAPDA/ADAL) (2)
